Organism: Dianthus caryophyllus
Source: CarnationCyc enzyme list, placed on PMN pathways by enzyme name (computationally predicted pathway/genome database)

Steps:
1. 2 H+ + urea + H2O => 2 ammonium + CO2 (EC 3.5.1.5)
   enzyme: urease, encoded by DCA51051

Genes (1): DCA51051

The pathway described above is: urea degradation II

Identifier: PWY-5704
Pathway class: Urea Degradation
Evidence in the reference record: computational

Summary (from the reference record of this pathway):
Many organisms possess enzymes for the transformation of urea into ammonia and CO2. and urea carboxylase, respectively. urease catalyzes the ATP independent cleavage of the amide bonds of urea, forming ammonia and CO2 in a single step. Ureases have been described in plants, fungi, and bacteria, and have been extensively characterized. This enzyme is nickel dependent, and a number of accessory proteins are necessary for formation of the active enzyme [PMID 12896998, 17205208]. The enzyme is particularly important for the human pathogen Helicobacter pylori, which uses ammonia production by urease for raising the pH in its microenvironment, as well as for controlling the pH homeostasis within the cell [PMID 17464061]. In that organism, urease accounts for 10–15% of the total protein content of the cell [PMID 9155571]. The other route of urea conversion, catalyzed by urea carboxylase, has been reported for yeast, algae [PMID 5679987, 4556303, 6753831] and some bacteria [PMID 15090492]. It is described in urea degradation I.
